Organism: Utricularia gibba
Source: MapMan bin assignment (PLAZA 5.0)

Genes assigned to this bin (2):
- unitig_26.g9156
- unitig_749.g14214

MapMan bin: Protein homeostasis > ubiquitin-proteasome system > ubiquitin-fold protein deconjugation > ubiquitin deconjugation > UBP deubiquitinase activities > deubiquitinase (UBP12-13)
Identifier: 19.2.3.1.1.5
Parent bin: Protein homeostasis > ubiquitin-proteasome system > ubiquitin-fold protein deconjugation > ubiquitin deconjugation > UBP deubiquitinase activities
